EMBL GEMs Nostoc calcicola FACHB 389: NAD Metabolism
Organism: Nostoc calcicola FACHB 389
4 reactions and 2 genes.
The model file names no subsystems; reactions are grouped by the subsystem or pathway that their identifiers have in BiGG, VMH, KEGG or MetaCyc, so a group may be only a fragment of its pathway.

1. Nicotinate-mononucleotide adenylyltransferase, EC 6.3.5.1
   ATP + Deamino-NAD+ + L-Glutamine + H2O → AMP + L-Glutamate + H+ + Nicotinamide adenine dinucleotide + Diphosphate  (cytosol)
   Genes: WP_073641517.1

2. Nicotinamide ribonucleotide phosphohydrolase, EC 3.1.3.5
   H2O + NMN → Phosphate + N Ribosylnicotinamide C11H15N2O5  (cytosol)
   Genes: WP_073640759.1

3. Nucleotide phosphatase, EC 2.4.2.1
   H+ + Nicotinate + Alpha-D-Ribose 1-phosphate → Phosphate + Nicotinate D-ribonucleoside  (cytosol)

4. Nicotinate D-ribonucleotide synthase (ATP), EC 2.7.1.173
   ATP + Nicotinate D-ribonucleoside → ADP + H+ + Nicotinate D-ribonucleotide  (cytosol)
   Genes: WP_073640759.1